# RNA biosynthesis > RNA polymerase III-dependent transcription > TFIIIb transcription factor complex

Organism: Avicennia marina
Source: MapMan bin assignment (PLAZA 5.0)

RNA biosynthesis > RNA polymerase III-dependent transcription > TFIIIb transcription factor complex > component BRF1 (1):
- MSTRG.26203

RNA biosynthesis > RNA polymerase III-dependent transcription > TFIIIb transcription factor complex > component BDP1 (1):
MSTRG.9105

Identifier: 15.4.3
Parent bin: RNA biosynthesis > RNA polymerase III-dependent transcription
Child terms with annotated genes: RNA biosynthesis > RNA polymerase III-dependent transcription > TFIIIb transcription factor complex > component BRF1 (1); RNA biosynthesis > RNA polymerase III-dependent transcription > TFIIIb transcription factor complex > component BDP1 (1)
